FMN biosynthesis in Raphidocelis subcapitata

Class: Cofactor biosynthesis. Proteins placed by automatic annotation (unreviewed entries).

Other members. Genes: Rsub_06184 (A0A2V0PA07), Rsub_10369 (A0A2V0PC74)
